(R)-pantothenate biosynthesis in Roseicella aquatilis

Class: Cofactor biosynthesis. Proteins placed by automatic annotation (unreviewed entries).

Sub-pathway: (R)-pantoate from 3-methyl-2-oxobutanoate
Step 2 of 2: 2-dehydropantoate 2-reductase (EC 1.1.1.169). Genes: EXY23_16775 (A0A4R4DEI0), EXY23_16370 (A0A4R4DFB4), EXY23_11970 (A0A4R4DM91), EXY23_02955 (A0A4R4DY58), EXY23_00715 (A0A4V2WM65)
  (R)-pantoate + NADP(+) = 2-dehydropantoate + NADPH + H(+) [RHEA:16233]

Sub-pathway: (R)-pantothenate from (R)-pantoate and beta-alanine
Step 1 of 1: pantoate--beta-alanine ligase (AMP-forming) (EC 6.3.2.1). Genes: panC (EXY23_12110, A0A4R4DKR3)
  (R)-pantoate + beta-alanine + ATP = (R)-pantothenate + AMP + diphosphate + H(+) [RHEA:10912]
